# Cell cycle organisation > cytokinesis > endoplasmic reticulum (ER) reorganisation > ER-associated protein (Reticulon)

Organism: Populus trichocarpa
Source: MapMan bin assignment (PLAZA 5.0)

Genes assigned to this bin (17):
- LOC18105638 (reticulon-like protein B1)
- LOC7453887 (reticulon-like protein B9)
- LOC7455232 (reticulon-like protein B16)
- LOC7457367 (reticulon-like protein B5)
- LOC7458203 (reticulon-like protein B1)
- LOC7464665 (reticulon-like protein B8)
- LOC7465196 (reticulon-like protein B2)
- LOC7466040 (reticulon-like protein B12)
- LOC7472736 (reticulon-like protein B2)
- LOC7477974 (reticulon-like protein B13)
- LOC7480709 (reticulon-like protein B8)
- LOC7482853 (reticulon-like protein B14)
- LOC7489790 (reticulon-like protein B5)
- LOC7490062 (reticulon-like protein B11)
- LOC7492064 (reticulon-like protein B11)
- LOC7492738 (reticulon-like protein B5)
- LOC7493511 (reticulon-like protein B9)

Identifier: 13.4.5.1
Parent bin: Cell cycle organisation > cytokinesis > endoplasmic reticulum (ER) reorganisation
